One subsystem of Path2Models BMID000000142009, a genome-scale metabolic model of Aeropyrum pernix (strain ATCC 700893 / DSM 11879 / JCM 9820 / NBRC 100138 / K1): 8 reactions and 7 genes.
The model assigns no subsystems; reactions are grouped by the KEGG pathway of their KEGG reaction, so a group may be only a fragment of its pathway. Arrows are two-way because the pipeline did not curate directions.

1. Hydrogen selenide:NADP+ oxidoreductase, EC 1.8.1.2, 1.8.1.9
   2 H(+) + 3 H2O + 3 NADP(+) + hydrogen selenide <=> 5 H(+) + selenous acid + 3 NADPH  (intracellular)
   Genes: APE_1061_1

2. Selenomethionine methanethiol-lyase (deaminating), EC 4.4.1.1, 4.4.1.11
   NH4(+) + 2-oxobutanoate + methylselenol <=> L-selenomethionine + H2O  (intracellular)
   Genes: APE_RS04225 [APE_1226]

3. Selenomethionine:tRNAMet ligase (AMP-forming), EC 6.1.1.10
   diphosphate(3-) + AMP + Sem-tRNA(Met) <=> L-selenomethionine + ATP + tRNA(Met)  (intracellular)
   Genes: metG [APE_1129]

4. 5-methyltetrahydropteroyltri-L-glutamate:L-selenohomocysteine Se-methyltransferase, EC 2.1.1.13, 2.1.1.14
   5 H(+) + L-selenomethionine + tetrahydropteroyltri-L-glutamate(4-) <=> 5 H(+) + selenohomocysteine + 5-methyltetrahydropteroyltri-L-glutamate(4-)  (intracellular)
   Genes: APE_RS06845 [APE_2048]

5. ATP:selenate adenylyltransferase, EC 2.7.7.4
   2 H(+) + selenic acid + ATP <=> 2 H(+) + diphosphate(3-) + adenosine 5'-phosphoselenate  (intracellular)
   Genes: APE_1197_1 or MetaCyc_GJD6_826_MONOMER

6. methaneselenol:NADP+ oxidoreductase, EC 1.8.1.9
   2 H2O + 2 NADP(+) + methylselenol <=> 2 H(+) + Methylselenic acid + 2 NADPH  (intracellular)
   Genes: APE_1061_1

7. O-phosphorylhomoserine:selenocysteine Se-(3-amino-3-carboxypropyl)transferase, EC 2.5.1.-, 2.5.1.48
   H(+) + O-phosphonato-L-homoserine(2-) + L-selenocysteine zwitterion <=> H(+) + L-selenocystathionine + phosphate  (intracellular)
   Genes: APE_RS06925 [APE_2068]

8. O4-succinyl-L-homoserine:L-selenocysteine Se-(3-amino-3-carboxypropyl)transferase, EC 2.5.1.48
   H(+) + L-selenocystathionine + succinate(2-) <=> L-selenocysteine zwitterion + O-succinyl-L-homoserinate(1-)  (intracellular)
   Genes: APE_RS06925 [APE_2068]

Genes: APE_1061_1, metG, APE_RS04225, APE_RS06925, APE_1197_1, MetaCyc_GJD6_826_MONOMER, APE_RS06845

Subsystem: Selenocompound metabolism